Organism: Mus musculus (translated from human by orthology)
Evidence: text mining, prediction, high-throughput screens or automatic expansion of pathway diagrams; not curated as such by hand

Text-mined or predicted regulation:
Transcription factors without a cited paper, each regulates transcription of [this gene product]: Cebpa, Ctcf, E2f4, Fos, Prdm14, Tfap2c [PAZAR, DoRothEA confidence D]

Target: Slc66a3
Identifier: Q8C6U2
Protein name: Solute carrier family 66 member 3